Organism: Camellia sinensis
Source: TeaCyc enzyme list, placed on PMN pathways by enzyme name (computationally predicted pathway/genome database)

Reaction steps:
1. chitin + H2O => 2 chitodextrin (EC 3.2.1.14)
   enzyme: endochitinase, encoded by CSS0019548, CSS0040765, CSS0041808, CSS0021037, CSS0021211, CSS0021326, CSS0021484, CSS0042639, CSS0042835, CSS0042915, CSS0043153, CSS0043648, CSS0022637, CSS0022875, CSS0000517, CSS0024489, CSS0002223, CSS0024960, CSS0005007, CSS0026116, CSS0005215, CSS0026271, CSS0005604, CSS0005761, CSS0026647, CSS0007129, CSS0008386, CSS0028220, CSS0028973, CSS0029072, CSS0029492, CSS0029547, CSS0010924, CSS0030724, CSS0030851, CSS0013223, CSS0033576, CSS0046079, CSS0046464, CSS0013903, CSS0046801, CSS0046877, CSS0034771, CSS0047193, CSS0035040, CSS0014196, CSS0047426, CSS0035490, CSS0014558, CSS0048425, CSS0048642, CSS0049221, CSS0015363, CSS0049804, CSS0036984, CSS0015765, CSS0050386, CSS0037230, CSS0015932, CSS0017103, CSS0039187, CSS0039683, CSS0039710, CSS0019180
2. a chitodextrin [out] => a chitodextrin [in]
   no enzyme is linked to this step in the database
3. a chitodextrin + n H2O => n N,N'-diacetylchitobiose + N,N',N''-triacetylchitotriose (EC 3.2.1.202)
   no enzyme is linked to this step in the database
4. N,N',N''-triacetylchitotriose + H2O => N,N'-diacetylchitobiose + N-acetyl-D-glucosamine (EC 3.2.1.52)
   no enzyme is linked to this step in the database
5. N,N'-diacetylchitobiose + H2O => 2 N-acetyl-D-glucosamine (EC 3.2.1.52)
   no enzyme is linked to this step in the database
   follows step 3

Genes (64): CSS0019548, CSS0040765, CSS0041808, CSS0021037, CSS0021211, CSS0021326, CSS0021484, CSS0042639, CSS0042835, CSS0042915, CSS0043153, CSS0043648, CSS0022637, CSS0022875, CSS0000517, CSS0024489, CSS0002223, CSS0024960, CSS0005007, CSS0026116, CSS0005215, CSS0026271, CSS0005604, CSS0005761, CSS0026647, CSS0007129, CSS0008386, CSS0028220, CSS0028973, CSS0029072, CSS0029492, CSS0029547, CSS0010924, CSS0030724, CSS0030851, CSS0013223, CSS0033576, CSS0046079, CSS0046464, CSS0013903, CSS0046801, CSS0046877, CSS0034771, CSS0047193, CSS0035040, CSS0014196, CSS0047426, CSS0035490, CSS0014558, CSS0048425, CSS0048642, CSS0049221, CSS0015363, CSS0049804, CSS0036984, CSS0015765, CSS0050386, CSS0037230, CSS0015932, CSS0017103, CSS0039187, CSS0039683, CSS0039710, CSS0019180

The pathway described above is: chitin degradation II (Vibrio)

Identifier: PWY-6902
Pathway class: Chitin Degradation; Glycan Pathways
Evidence in the reference record: computational

Summary (from the reference record of this pathway):
General Background Chitin is the second most abundant biologically produced polymer (cellulose is the most abundant). Chitin is found in the cell walls of fungi, yeast and green algae, as well as the exoskeletons of crustaceans (including planktonic types) and insects. In the marine environment chitin is an abundant polysaccharide that is a source of carbon and nitrogen for marine organisms. Its degradation by several genera of marine chitinolytic bacteria is part of the cycling of nutrients in ocean water. In addition to ocean water, chitinase genes have been identified in bacteria from freshwater and saline lakes, estuaries, and soil. Within bacteria, the ability to degrade chitin appears to be limited to the Proteobacteria, Bacteroidetes, Actinobacteria and Firmicutes (in [PMID 17933912] and reviewed in [PMID 21607543]). Some bacterial species have been shown to contain multiple chitinase genes to efficiently utilize different forms of chitin and some of its by-products [PMID 16535505]. Chitin degradation is also important in the terrestrial environment where it is degraded by chitinolytic enzymes in plants, fungi, insects and mammals, as well as other bacteria. The pathway shown here is the beginning of the chitin catabolic pathway as studied in the family Vibrionaceae (the later part of the pathway is described in chitin derivatives degradation. However, since the enzymes EC 3.2.1.14, chitinase and EC 3.2.1.52, β-N-acetylhexosaminidase are also found in many other organisms, this segment of the pathway is potentially present in a wide taxonomic range. About This Pathway The chitin catabolic pathway has been studied in species of the genus Vibrio [PMID 1761533, 11850417, 17933912, 19553519]. The proposed pathway shown here for Vibrio cholerae and Vibrio furnissii involves a core set of genes that appear to be conserved in members of the family Vibrionaceae. The predicted gene functions are based on a combination of biochemical evidence in Vibrio species, microarray expression data, experimental evidence, and bioinformatic predictions [PMID 17933912]. Overall, chitin utilization is a highly complex process that has been divided into several stages (sensing, attachment, extracellular degradation, uptake and catabolism) and involves many genes [PMID 14699052, 14983042]. The overall pathway spans the extracellular space, periplasm, and cytosol. This pathway shows reactions that can occur in the extracellular space and periplasm, as proposed and summarized in [PMID 17933912]. The cytosolic reactions are shown in pathway chitin derivatives degradation as indicated by the pathway link. Several extracellular chitinases break down the chitin polymer into chitodextrins greater than two residues in length (N-acetyl-D-glucosamine oligosaccharides, GlcNAcn) [PMID 9791107, 14983042, 16535505]. These oligosaccharides are transported into the periplasm via a specific outer membrane known as chitoporin [PMID 10913115]. Any GlcNAc monomers (N-acetyl-D-glucosamine) or GlcNAc dimers (N,N'-diacetylchitobiose) are believed to enter via nonspecific outer membrane porins (not shown) [PMID 17933912]. In the periplasm, chitodextrinases [PMID 8969204] and β-N-acetylglucosaminidases [PMID 8969205] degrade the GlcNAc oligosaccharides to monomers and dimers. The dimer (N,N'-diacetylchitobiose) is transported across the inner membrane into the cytosol by an ABC-type transporter (as shown in pathway chitin derivatives degradation) [PMID 14699052, 8969203, 17933912]. The monomer (N-acetyl-D-glucosamine) can be transported across the inner membrane into the cytosol with concomitant phosphorylation to N-acetyl-D-glucosamine 6-phosphate by a PTSGlcNAc transporter (as shown in pathway chitin derivatives degradation) [PMID 8969209, 14699052, 17933912]. The Vibrio furnissii GlcNAc/Glc PTS permease has been partially characterized [PMID 8969209]. Although not shown in this pathway, it has been suggested that because some forms of natural chitin can contain deacetylated residues (see chitin deacetylase and [PMID 16878976]) partially deacetylated chitooligosaccharides might also be found in the periplasm ([PMID 17933912]). For example, the disaccharide GlcNAc-GlcN (N-acetyl-β-D-glucosaminyl-(1→4)-D-glucosamine) was proposed to be catabolized in the periplasm by a deacetylase (VC1280) [PMID 17933912]. However, the VC1280 enzyme (see chitin oligosaccharide deacetylase) was shown by [PMID 17884842] to be secreted into the extracellular medium. It was specific for the penultimate GlcNAc moiety at the nonreducing end of chitooligosaccharides, but its action on substrate GlcNAc-GlcN was not experimentally tested. If the proposed product (GlcN)2 (chitobiose) is present in the periplasm, it could undergo PTS transport into the cytosol with concomitant phosphorylation [PMID 14983042, 17933912] as shown in pathway chitin derivatives degradation. Some other Vibrio species such as Vibrio parahaemolyticus and Vibrio alginolyticus, contain a gene that encodes an extracellular chitin disaccharide deacetylase, EC 3.5.1.105 (see chitin oligosaccharide deacetylase and chitin disaccharide deacetylase for these organisms, respectively). These enzymes hydrolyze the acetamide bond at the reducing end residue of N,N'-diacetylchitobiose (the major hydrolysis product of extracellular chitinase) to produce extracellular GlcNAc-GlcN (N-acetyl-β-D-glucosaminyl-(1→4)-D-glucosamine). This latter compound has been shown in Vibrio parahaemolyticus to be a specific inducer of chitinolytic enzyme synthesis and also a chemotactic attractant in these organisms [PMID 19553519, 21575022]. Carnivorous Plants A few plants have specialized their physiology to consume and digest insects as a source of nutrients [PMID 20009546]. Several species of carnivorous plants are known, including Nepenthes, popularly known as the pitcher plant. These plants produce pitchers, specialized morphological adaptations geared to trap, retain and digest insects [PMID 21135573]. The pitchers contain a highly acidic fluid rich in digestive enzymes. Studies have shown that when a prey is trapped the pH in the pitcher fluid drops due to the activity of proton pumps [PMID 11525511]. Several enzymes have been reported in the pitcher fluid, including β-D-xylosidase, β-1,3-glucanase and chitinases. The chitinases are essential for the degradation of the hard chitin exteriors of the insect prey [PMID 18183948].
